One subsystem of Corynebacterium-Pseudopelargi (paromita98/RECONSTRUCTION-OF-GENOME-SCALE-METABOLIC-MODEL), a genome-scale metabolic model of Corynebacterium pseudopelargi: 26 reactions and 1 gene.

1. Butyryl-[acyl-carrier protein]:malonyl-CoA C-acyltransferase(decarboxylating, oxoacyl- and enoyl-reducing), EC 2.3.1.85, 2.3.1.86
   H+ + NADH + But-2-enoyl-[acyl-carrier protein] -> NAD + Butyryl-ACP  (cytosol)
   Genes: NZ_CP033898_1_502691_511651
   KEGG R04429; MetaNetX MNXR108883

2. butyryl-[acyl-carrier protein]:malonyl-[acyl-carrier-protein] C-acyltransferase (decarboxylating), EC 2.3.1.85, 2.3.1.86
   H+ + Butyryl-ACP + Malonyl-acyl-carrierprotein- -> CO2 + 3-Oxohexanoyl-[acp] + ACP  (cytosol)
   Genes: NZ_CP033898_1_502691_511651
   KEGG R04952; MetaNetX MNXR109245

3. (3R)-3-Hydroxyhexanoyl-[acyl-carrier-protein]:NADP+ oxidoreductase, EC 2.3.1.85, 2.3.1.86
   NADP + D-3-Hydroxyhexanoyl-[acp] <-> H+ + NADPH + 3-Oxohexanoyl-[acp]  (cytosol)
   Genes: NZ_CP033898_1_502691_511651
   KEGG R04953; MetaNetX MNXR94952

4. Dodecanoyl-[acyl-carrier protein]:malonyl-CoA C-acyltransferase(decarboxylating, oxoacyl- and enoyl-reducing), EC 2.3.1.85, 2.3.1.86
   H+ + NADH + (2E)-Dodecenoyl-[acp] -> NAD + Dodecanoyl-ACP  (cytosol)
   Genes: NZ_CP033898_1_502691_511651
   KEGG R04724; MetaNetX MNXR109080

5. dodecanoyl-[acyl-carrier-protein]:malonyl-[acyl-carrier-protein] C-acyltransferase (decarboxylating), EC 2.3.1.85, 2.3.1.86
   H+ + Dodecanoyl-ACP + Malonyl-acyl-carrierprotein- -> CO2 + 3-oxotetradecanoyl-acp + ACP  (cytosol)
   Genes: NZ_CP033898_1_502691_511651
   KEGG R04726; MetaNetX MNXR109082

6. (3R)-3-Hydroxytetradecanoyl-[acyl-carrier-protein]:NADP+ oxidoreductase, EC 2.3.1.85, 2.3.1.86
   NADP + HMA <-> H+ + NADPH + 3-oxotetradecanoyl-acp  (cytosol)
   Genes: NZ_CP033898_1_502691_511651
   KEGG R04566; MetaNetX MNXR94944

7. (3R)-3-Hydroxybutanoyl-[acyl-carrier-protein] hydro-lyase, EC 2.3.1.85, 2.3.1.86
   D-3-Hydroxyhexanoyl-[acp] <-> H2O + (2E)-Hexenoyl-[acp]  (cytosol)
   Genes: NZ_CP033898_1_502691_511651
   KEGG R04954; MetaNetX MNXR94887

8. Hexanoyl-[acyl-carrier protein]:malonyl-CoA C-acyltransferase(decarboxylating, oxoacyl- and enoyl-reducing), EC 2.3.1.85, 2.3.1.86
   H+ + NADH + (2E)-Hexenoyl-[acp] -> NAD + Hexanoyl-ACP  (cytosol)
   Genes: NZ_CP033898_1_502691_511651
   KEGG R04955; MetaNetX MNXR109246

9. hexanoyl-[acyl-carrier protein]:malonyl-[acyl-carrier-protein] C-acyltransferase (decarboxylating), EC 2.3.1.85, 2.3.1.86
   H+ + Hexanoyl-ACP + Malonyl-acyl-carrierprotein- -> CO2 + 3-oxooctanoyl-acp + ACP  (cytosol)
   Genes: NZ_CP033898_1_502691_511651
   KEGG R04957; MetaNetX MNXR109248

10. (3R)-3-Hydroxyoctanoyl-[acyl-carrier-protein]:NADP+ oxidoreductase, EC 2.3.1.85, 2.3.1.86
   NADP + (R)-3-Hydroxyoctanoyl-[acyl-carrier protein] <-> H+ + NADPH + 3-oxooctanoyl-acp  (cytosol)
   Genes: NZ_CP033898_1_502691_511651
   KEGG R04536; MetaNetX MNXR94953

11. (3R)-3-Hydroxypalmitoyl-[acyl-carrier-protein] hydro-lyase, EC 2.3.1.85, 2.3.1.86
   R-3-hydroxypalmitoyl-acyl-carrierprotein- <-> H2O + (2E)-Hexadecenoyl-[acp]  (cytosol)
   Genes: NZ_CP033898_1_502691_511651
   KEGG R04544; MetaNetX MNXR94881

12. Hexadecanoyl-[acyl-carrier protein]:malonyl-CoA C-acyltransferase(decarboxylating, oxoacyl- and enoyl-reducing), EC 2.3.1.85, 2.3.1.86
   H+ + NADH + (2E)-Hexadecenoyl-[acp] -> NAD + hexadecanoyl-acp  (cytosol)
   Genes: NZ_CP033898_1_502691_511651
   KEGG R04969; MetaNetX MNXR109258

13. (3R)-3-Hydroxybutanoyl-[acyl-carrier-protein] hydro-lyase, EC 2.3.1.85, 2.3.1.86
   (R)-3-Hydroxyoctanoyl-[acyl-carrier protein] -> H2O + (2E)-Octenoyl-[acp]  (cytosol)
   Genes: NZ_CP033898_1_502691_511651
   KEGG R04537; MetaNetX MNXR94888

14. Octanoyl-[acyl-carrier protein]:malonyl-CoA C-acyltransferase(decarboxylating, oxoacyl- and enoyl-reducing), EC 2.3.1.85, 2.3.1.86
   H+ + NADH + (2E)-Octenoyl-[acp] -> NAD + Octanoyl-ACP  (cytosol)
   Genes: NZ_CP033898_1_502691_511651
   KEGG R04958; MetaNetX MNXR109249

15. Octanoyl-[acyl-carrier protein]:malonyl-[acyl-carrier-protein] C-acyltransferase (decarboxylating), EC 2.3.1.85, 2.3.1.86
   H+ + Octanoyl-ACP + Malonyl-acyl-carrierprotein- -> CO2 + 3-oxodecanoyl-acp + ACP  (cytosol)
   Genes: NZ_CP033898_1_502691_511651
   KEGG R04960; MetaNetX MNXR109251

16. (3R)-3-Hydroxydecanoyl-[acyl-carrier-protein]:NADP+ oxidoreductase, EC 2.3.1.85, 2.3.1.86
   H+ + NADPH + 3-oxodecanoyl-acp -> NADP + (R)-3-Hydroxydecanoyl-[acyl-carrier protein]  (cytosol)
   Genes: NZ_CP033898_1_502691_511651
   KEGG R04534; MetaNetX MNXR94941

17. (3R)-3-Hydroxybutanoyl-[acyl-carrier-protein] hydro-lyase, EC 2.3.1.85, 2.3.1.86
   (R)-3-Hydroxydecanoyl-[acyl-carrier protein] <-> H2O + (2E)-Decenoyl-[acp]  (cytosol)
   Genes: NZ_CP033898_1_502691_511651
   KEGG R04535; MetaNetX MNXR94876

18. Decanoyl-[acyl-carrier protein]:malonyl-CoA C-acyltransferase(decarboxylating, oxoacyl- and enoyl-reducing), EC 2.3.1.85, 2.3.1.86
   H+ + NADH + (2E)-Decenoyl-[acp] -> NAD + Decanoyl-ACP  (cytosol)
   Genes: NZ_CP033898_1_502691_511651
   KEGG R04961; MetaNetX MNXR109252

19. Decanoyl-[acyl-carrier protein]:malonyl-[acyl-carrier-protein] C-acyltransferase (decarboxylating), EC 2.3.1.85, 2.3.1.86
   H+ + Decanoyl-ACP + Malonyl-acyl-carrierprotein- -> CO2 + 3-oxododecanoyl-acp + ACP  (cytosol)
   Genes: NZ_CP033898_1_502691_511651
   KEGG R04963; MetaNetX MNXR109254

20. (3R)-3-Hydroxydodecanoyl-[acyl-carrier-protein]:NADP+ oxidoreductase, EC 2.3.1.85, 2.3.1.86
   NADP + D-3-Hydroxydodecanoyl-[acp] <-> H+ + NADPH + 3-oxododecanoyl-acp  (cytosol)
   Genes: NZ_CP033898_1_502691_511651
   KEGG R04964; MetaNetX MNXR94942

21. (3R)-3-Hydroxypalmitoyl-[acyl-carrier-protein] hydro-lyase, EC 2.3.1.85, 2.3.1.86
   HMA <-> H2O + (2E)-Tetradecenoyl-[acp]  (cytosol)
   Genes: NZ_CP033898_1_502691_511651
   KEGG R04568; MetaNetX MNXR94879

22. Tetradecanoyl-[acyl-carrier protein]:malonyl-CoA C-acyltransferase(decarboxylating, oxoacyl- and enoyl-reducing), EC 2.3.1.85, 2.3.1.86
   H+ + NADH + (2E)-Tetradecenoyl-[acp] -> NAD + Myristoyl-ACP  (cytosol)
   Genes: NZ_CP033898_1_502691_511651
   KEGG R04966; MetaNetX MNXR109255

23. Tetradecanoyl-[acyl-carrier protein]:malonyl-[acyl-carrier-protein] C-acyltransferase (decarboxylating), EC 2.3.1.85, 2.3.1.86
   H+ + Myristoyl-ACP + Malonyl-acyl-carrierprotein- -> CO2 + 3-oxohexadecanoyl-acp + ACP  (cytosol)
   Genes: NZ_CP033898_1_502691_511651
   KEGG R04968; MetaNetX MNXR109257

24. (3R)-3-Hydroxypalmitoyl-[acyl-carrier-protein]:NADP+ oxidoreductase, EC 2.3.1.85, 2.3.1.86
   NADP + R-3-hydroxypalmitoyl-acyl-carrierprotein- <-> H+ + NADPH + 3-oxohexadecanoyl-acp  (cytosol)
   Genes: NZ_CP033898_1_502691_511651
   KEGG R04543; MetaNetX MNXR94946

25. (3R)-3-Hydroxybutanoyl-[acyl-carrier protein]:NADP+ oxidoreductase, EC 2.3.1.85, 2.3.1.86
   NADP + (R)-3-Hydroxybutanoyl-[acyl-carrier protein] <-> H+ + NADPH + Acetoacetyl-ACP  (cytosol)
   Genes: NZ_CP033898_1_502691_511651
   KEGG R04533; MetaNetX MNXR94951

26. Acyl-[acyl-carrier-protein]:malonyl-[acyl-carrier-protein] C-acyltransferase (decarboxylating), EC 2.3.1.85, 2.3.1.86
   H+ + Malonyl-acyl-carrierprotein- + Acetyl-ACP -> CO2 + Acetoacetyl-ACP + ACP  (cytosol)
   Genes: NZ_CP033898_1_502691_511651
   KEGG R04355; MetaNetX MNXR100912

Subsystem: (5Z)-dodecenoate biosynthesis I